Organism: Balearica regulorum gibbericeps. Proteins placed by automatic annotation (unreviewed entries).

Member: hexokinase (EC 2.7.1.1); glucokinase (EC 2.7.1.2). Genes: N312_02762 (A0A087VBK8)
  D-glucose + ATP = D-glucose 6-phosphate + ADP + H(+) [RHEA:17825]
  a D-hexose + ATP = a D-hexose 6-phosphate + ADP + H(+) [RHEA:22740]
Member: hexokinase (EC 2.7.1.1); glucokinase (EC 2.7.1.2). Genes: N312_07312 (A0A087V545), N312_05318 (A0A087VFH6), N312_04276 (A0A087VJ44)
  D-glucose + ATP = D-glucose 6-phosphate + ADP + H(+) [RHEA:17825]
  a D-hexose + ATP = a D-hexose 6-phosphate + ADP + H(+) [RHEA:22740]
  D-fructose + ATP = D-fructose 6-phosphate + ADP + H(+) [RHEA:16125]

Pathway: hexose metabolism (carbohydrate metabolism) in Balearica regulorum gibbericeps.
